A KEGG organism pathway
Organism: Sander vitreus (walleye) (Eukaryotes > Animals > Fishes > other Teleostei)
The steps and any description are KEGG's general ones. This genome's genes are matched to them by orthology.
Only part of this genome's gene assignments is listed here.

## Reactions
- (1R,2S)-Naphthalene 1,2-oxide => (1R)-Hydroxy-(2R)-glutathionyl-1,2-dihydronaphthalene. (1R,2S)-Naphthalene 1,2-oxide + Glutathione <=> (1R)-Hydroxy-(2R)-glutathionyl-1,2-dihydronaphthalene (R07002, EC 2.5.1.18). Catalysed by glutathione S-transferase kappa 1: 144519530.
- (1R,2S)-Naphthalene 1,2-oxide => 1,2-Dihydronaphthalene-1,2-diol. (1R,2S)-Naphthalene 1,2-oxide + H2O <=> 1,2-Dihydronaphthalene-1,2-diol (R07013, EC 3.3.2.9). Catalysed by microsomal epoxide hydrolase: ephx5 (144532488).
- 1,2-Dihydronaphthalene-1,2-diol => Naphthalene-1,2-diol. 1,2-Dihydronaphthalene-1,2-diol + NADP+ <=> Naphthalene-1,2-diol + NADPH + H+ (R07015, EC 1.3.1.20). Catalysed by dihydrodiol dehydrogenase / D-xylose 1-dehydrogenase (NADP): dhdh.2 (144519504).
- (1S,2R)-Naphthalene 1,2-oxide => (1R)-Glutathionyl-(2R)-hydroxy-1,2-dihydronaphthalene. (1S,2R)-Naphthalene 1,2-oxide + Glutathione <=> (1R)-Glutathionyl-(2R)-hydroxy-1,2-dihydronaphthalene (R07003, EC 2.5.1.18). Catalysed by glutathione S-transferase kappa 1: 144519530.
- (1S,2R)-Naphthalene 1,2-oxide => (1S)-Hydroxy-(2S)-glutathionyl-1,2-dihydronaphthalene. (1S,2R)-Naphthalene 1,2-oxide + Glutathione <=> (1S)-Hydroxy-(2S)-glutathionyl-1,2-dihydronaphthalene (R07004, EC 2.5.1.18). Catalysed by glutathione S-transferase kappa 1: 144519530.
- (1S,2R)-Naphthalene 1,2-oxide => 1,2-Dihydronaphthalene-1,2-diol. (1S,2R)-Naphthalene 1,2-oxide + H2O <=> 1,2-Dihydronaphthalene-1,2-diol (R07014, EC 3.3.2.9). Catalysed by microsomal epoxide hydrolase: ephx5.
- 1-Nitronaphthalene-7,8-oxide => 1-Nitro-7-hydroxy-8-glutathionyl-7,8-dihydronaphthalene. 1-Nitronaphthalene-7,8-oxide + Glutathione <=> 1-Nitro-7-hydroxy-8-glutathionyl-7,8-dihydronaphthalene (R07023, EC 2.5.1.18). Catalysed by glutathione S-transferase kappa 1: 144519530.
- 1-Nitronaphthalene-7,8-oxide => 1-Nitro-7-glutathionyl-8-hydroxy-7,8-dihydronaphthalene. 1-Nitronaphthalene-7,8-oxide + Glutathione <=> 1-Nitro-7-glutathionyl-8-hydroxy-7,8-dihydronaphthalene (R07024, EC 2.5.1.18). Catalysed by glutathione S-transferase kappa 1: 144519530.
- 1-Nitronaphthalene-5,6-oxide => 1-Nitro-5-hydroxy-6-glutathionyl-5,6-dihydronaphthalene. 1-Nitronaphthalene-5,6-oxide + Glutathione <=> 1-Nitro-5-hydroxy-6-glutathionyl-5,6-dihydronaphthalene (R07025, EC 2.5.1.18). Catalysed by glutathione S-transferase kappa 1: 144519530.
- 1-Nitronaphthalene-5,6-oxide => 1-Nitro-5-glutathionyl-6-hydroxy-5,6-dihydronaphthalene. 1-Nitronaphthalene-5,6-oxide + Glutathione <=> 1-Nitro-5-glutathionyl-6-hydroxy-5,6-dihydronaphthalene (R07026, EC 2.5.1.18). Catalysed by glutathione S-transferase kappa 1: 144519530.
- 1-Nitronaphthalene-5,6-oxide => 1-Nitro-5,6-dihydroxy-dihydronaphthalene. 1-Nitronaphthalene-5,6-oxide + H2O <=> 1-Nitro-5,6-dihydroxy-dihydronaphthalene (R07027, EC 3.3.2.9). Catalysed by microsomal epoxide hydrolase: ephx5.
- Bromobenzene-3,4-oxide => 3,4-Dihydro-3-hydroxy-4-S-glutathionyl bromobenzene. Bromobenzene-3,4-oxide + Glutathione <=> 3,4-Dihydro-3-hydroxy-4-S-glutathionyl bromobenzene (R07069, EC 2.5.1.18). Catalysed by glutathione S-transferase kappa 1: 144519530.
- Bromobenzene-3,4-oxide => Bromobenzene-3,4-dihydrodiol. Bromobenzene-3,4-oxide + H2O <=> Bromobenzene-3,4-dihydrodiol (R07071, EC 3.3.2.9). Catalysed by microsomal epoxide hydrolase: ephx5.
- Bromobenzene-2,3-oxide => 2,3-Dihydro-2-S-glutathionyl-3-hydroxy bromobenzene. Bromobenzene-2,3-oxide + Glutathione <=> 2,3-Dihydro-2-S-glutathionyl-3-hydroxy bromobenzene (R07070, EC 2.5.1.18). Catalysed by glutathione S-transferase kappa 1: 144519530.
- Bromobenzene-2,3-oxide => Bromobenzene-2,3-dihydrodiol. Bromobenzene-2,3-oxide + H2O <=> Bromobenzene-2,3-dihydrodiol (R07072, EC 3.3.2.9). Catalysed by microsomal epoxide hydrolase: ephx5.
- Benzo[a]pyrene-7,8-oxide => Benzo[a]pyrene-7,8-dihydrodiol. Benzo[a]pyrene-7,8-oxide + H2O <=> Benzo[a]pyrene-7,8-dihydrodiol (R07082, EC 3.3.2.9). Catalysed by microsomal epoxide hydrolase: ephx5.
- Benzo[a]pyrene-7,8-dihydrodiol => 7,8-Dihydro-7-hydroxy-8-S-glutathionyl-benzo[a]pyrene. Benzo[a]pyrene-7,8-dihydrodiol + Glutathione <=> 7,8-Dihydro-7-hydroxy-8-S-glutathionyl-benzo[a]pyrene + H2O (R07084, EC 2.5.1.18). Catalysed by glutathione S-transferase kappa 1: 144519530.
- Benzo[a]pyrene-4,5-oxide => 4,5-Dihydro-4-hydroxy-5-S-glutathionyl-benzo[a]pyrene. Benzo[a]pyrene-4,5-oxide + Glutathione <=> 4,5-Dihydro-4-hydroxy-5-S-glutathionyl-benzo[a]pyrene (R07083, EC 2.5.1.18). Catalysed by glutathione S-transferase kappa 1: 144519530.
- 2,2-Dichloroacetaldehyde => S-(2,2-Dichloro-1-hydroxy)ethyl glutathione. 2,2-Dichloroacetaldehyde + Glutathione <=> S-(2,2-Dichloro-1-hydroxy)ethyl glutathione (R07091, EC 2.5.1.18). Catalysed by glutathione S-transferase kappa 1: 144519530.
- 1,1-Dichloroethylene epoxide => 2-(S-Glutathionyl)acetyl chloride. 1,1-Dichloroethylene epoxide + Glutathione <=> 2-(S-Glutathionyl)acetyl chloride + Hydrochloric acid (R07092, EC 2.5.1.18). Catalysed by glutathione S-transferase kappa 1: 144519530.
- 2-(S-Glutathionyl)acetyl chloride => 2-(S-Glutathionyl)acetyl glutathione. 2-(S-Glutathionyl)acetyl chloride + Glutathione <=> 2-(S-Glutathionyl)acetyl glutathione + Hydrochloric acid (R07094, EC 2.5.1.18). Catalysed by glutathione S-transferase kappa 1: 144519530.
- Chloroacetyl chloride => S-(2-Chloroacetyl)glutathione. Chloroacetyl chloride + Glutathione <=> S-(2-Chloroacetyl)glutathione + Hydrochloric acid (R07093, EC 2.5.1.18). Catalysed by glutathione S-transferase kappa 1: 144519530.
- Chloral hydrate => Trichloroacetate. Chloral hydrate + NAD+ <=> Trichloroacetate + NADH + H+ (R07104, EC 1.2.1.5). Catalysed by aldehyde dehydrogenase (NAD(P)+): aldh3b4 (144517622).
- Chloral hydrate => Trichloroethanol. Chloral hydrate + NADH + H+ <=> Trichloroethanol + NAD+ + H2O (R07105, EC 1.1.1.1). Catalysed by S-(hydroxymethyl)glutathione dehydrogenase / alcohol dehydrogenase: 144524121.
- Trichloroethene => S-(1,2-Dichlorovinyl)glutathione. Trichloroethene + Glutathione <=> S-(1,2-Dichlorovinyl)glutathione + Hydrochloric acid (R07100, EC 2.5.1.18). Catalysed by glutathione S-transferase kappa 1: 144519530.
- 2-Bromoacetaldehyde => S-(Formylmethyl)glutathione. 2-Bromoacetaldehyde + Glutathione <=> S-(Formylmethyl)glutathione + Hydrobromic acid (R07116, EC 2.5.1.18). Catalysed by glutathione S-transferase kappa 1: 144519530.
- 1,2-Dibromoethane => Glutathione episulfonium ion. 1,2-Dibromoethane + Glutathione + H+ <=> Glutathione episulfonium ion + 2 Hydrobromic acid (R07113, EC 2.5.1.18). Catalysed by glutathione S-transferase kappa 1: 144519530.
- Aflatoxin B1-exo-8,9-epoxide => Aflatoxin B1exo-8,9-epoxide-GSH. Aflatoxin B1-exo-8,9-epoxide + Glutathione <=> Aflatoxin B1exo-8,9-epoxide-GSH (R09409, EC 2.5.1.18). Catalysed by glutathione S-transferase kappa 1: 144519530.
- Aflatoxin B1-exo-8,9-epoxide => Aflatoxin B1 diol. Aflatoxin B1-exo-8,9-epoxide + H2O <=> Aflatoxin B1 diol (R09410, EC 3.3.2.9). Catalysed by microsomal epoxide hydrolase: ephx5.
- 1a,11b-Dihydro-4,9-dimethylbenz[a]anthra[3,4-b]oxirene => trans-3,4-Dihydro-3,4-dihydroxy-7,12-dimethylbenz[a]anthracene. 1a,11b-Dihydro-4,9-dimethylbenz[a]anthra[3,4-b]oxirene + H2O <=> trans-3,4-Dihydro-3,4-dihydroxy-7,12-dimethylbenz[a]anthracene (R09417, EC 3.3.2.9). Catalysed by microsomal epoxide hydrolase: ephx5.
- 4-(N-Nitrosomethylamino)-1-(3-pyridyl)-1-butanone => 4-(Methylnitrosamino)-1-(3-pyridyl)-1-butanol. 4-(N-Nitrosomethylamino)-1-(3-pyridyl)-1-butanone + NADPH + H+ <=> 4-(Methylnitrosamino)-1-(3-pyridyl)-1-butanol + NADP+ (R09420, EC 1.1.1.146, 1.1.1.184). Catalysed by carbonyl reductase 1: cbr1 (144531950); corticosteroid 11-beta-dehydrogenase isozyme 1: hsd11b1la (144523592).
- 7,12-Dimethylbenz[a]anthracene 5,6-oxide => trans-5,6-Dihydro-5,6-dihydroxy-7,12-dimethylbenz[a]anthracene. 7,12-Dimethylbenz[a]anthracene 5,6-oxide + H2O <=> trans-5,6-Dihydro-5,6-dihydroxy-7,12-dimethylbenz[a]anthracene (R09443, EC 3.3.2.9). Catalysed by microsomal epoxide hydrolase: ephx5.

This pathway is Metabolism of xenobiotics by cytochrome P450 - Sander vitreus (walleye).
KEGG pathway svit00980
Class: Metabolism > Xenobiotics biodegradation and metabolism
